Hydrogen sulfide biosynthesis in Winogradskyella eximia

Class: Sulfur metabolism. Proteins placed by automatic annotation (unreviewed entries).

Sub-pathway: sulfite from sulfate
Step 2 of 3: adenylyl-sulfate kinase (EC 2.7.1.25). Genes: cysC (DFQ10_101833, A0A3D9HC54)
  adenosine 5'-phosphosulfate + ATP = 3'-phosphoadenylyl sulfate + ADP + H(+) [RHEA:24152]
